GDP-L-fucose biosynthesis via de novo pathway in Candidatus Accumulibacter adjunctus

Class: Nucleotide-sugar biosynthesis. Proteins placed by automatic annotation (unreviewed entries).

Sub-pathway: GDP-L-fucose from GDP-alpha-D-mannose
Step 2 of 2: GDP-L-fucose synthase (EC 1.1.1.271). Genes: fcl (AW08_03743, A0A011MP70)
  GDP-beta-L-fucose + NADP(+) = GDP-4-dehydro-alpha-D-rhamnose + NADPH + H(+) [RHEA:18885]
